# Acetate Metabolism (SMP0355273, PW361072)

Organism: Odoribacter laneus YIT 12061
Category: Metabolite Pathway / Metabolic
Propagated by homology from SMP0002102

## Reactions among these elements
1. Acetylphosphate + Adenosine diphosphate => Adenosine triphosphate + Acetic acid; enzyme: acetate kinase

## Compounds and other labels in the diagram
Acetic acid; Acetoacetic acid; Acetoacetyl-CoA; Acetyl-CoA; Acetylphosphate; Adenosine diphosphate; Adenosine monophosphate; Adenosine triphosphate; Coenzyme A; Magnesium; Phosphate; Protein; Pyrophosphate

## Description
The acetate biosynthesis starts with acetyl-CoA reacting with phosphate through a phosphate acetyltransferase resulting in the release of a coenzyme A and an acetyl phosphate. The latter compound in turn reacts with ADP through an acetate kinase resulting in the release of an ATP and an acetate. The acetate reacts with ATP and coenzyme A through an acetyl-CoA synthase resulting in the release of a diphosphate, an AMP and an acetyl-CoA. Acetyl-CoA can be biosynthesized by acetoacetate reacting with an acetyl-CoA through an acetoacetyl-CoA transferase resulting in the release of an acetate and an acetoacetyl-CoA. The acetoacetyl-CoA reacts with an acetyl-CoA acetyltransferase resulting in the release of an coenzyme A and 2 acetyl-CoA